Organism: Panicum hallii
Source: MapMan bin assignment (PLAZA 5.0)

Genes assigned to this bin (2):
- Pahal.1G263500
- Pahal.7G152300

MapMan bin: Protein modification > cysteine disulfide formation > endoplasmic reticulum > protein disulfide isomerase (PDI-B)
Identifier: 18.12.1.3
Parent bin: Protein modification > cysteine disulfide formation > endoplasmic reticulum
